Organism: Chromobacterium paludis. Proteins placed by automatic annotation (unreviewed entries).

Sub-pathway: L-glutamate 5-semialdehyde from L-glutamate
Step 1 of 2: glutamate 5-kinase (EC 2.7.2.11). Genes: proB (FYK34_19185, A0A5C1DLD4)
  L-glutamate + ATP = L-glutamyl 5-phosphate + ADP [RHEA:14877]
Step 2 of 2: glutamate-5-semialdehyde dehydrogenase (EC 1.2.1.41). Genes: proA (FYK34_18815, A0A5C1DNJ4)
  L-glutamate 5-semialdehyde + phosphate + NADP(+) = L-glutamyl 5-phosphate + NADPH + H(+) [RHEA:19541]

Sub-pathway: L-proline from L-glutamate 5-semialdehyde
Step 1 of 1: pyrroline-5-carboxylate reductase (EC 1.5.1.2). Genes: proC (FYK34_17645, A0A5C1DKH6)
  L-proline + NADP(+) = (S)-1-pyrroline-5-carboxylate + NADPH + 2 H(+) [RHEA:14109]
  L-proline + NAD(+) = (S)-1-pyrroline-5-carboxylate + NADH + 2 H(+) [RHEA:14105]

Pathway: L-proline biosynthesis (amino-acid biosynthesis) in Chromobacterium paludis.
